Glycerophospholipid metabolism in Edwardsiella tarda FL6-60

Class: Membrane lipid metabolism. Proteins placed by automatic annotation (unreviewed entries).

Member: glycerol-3-phosphate dehydrogenase [NAD(P)(+)] (EC 1.1.1.94); glycerol-3-phosphate dehydrogenase (NAD(+)) (EC 1.1.1.8). Genes: gpsA (ETAF_3119, A0A0H3DUP0)
  sn-glycerol 3-phosphate + NAD(+) = dihydroxyacetone phosphate + NADH + H(+) [RHEA:11092]
  sn-glycerol 3-phosphate + NADP(+) = dihydroxyacetone phosphate + NADPH + H(+) [RHEA:11096]
